Influenza A - Empidonax traillii (willow flycatcher)
KEGG pathway etl05164
Organism: Empidonax traillii (willow flycatcher) (Eukaryotes > Animals > Birds > Passeriformes)
Derived from the reference map by orthology, which does not show that the pathway is active here.
Class: Human Diseases > Infectious disease: viral

Interactions and regulation (reference wiring, genes placed by orthology):
  Key: -> activation, -| inhibition, => induced expression, =| repressed expression, --- binding, -+- dissociation, ..> indirect effect, -/- lost interaction, ... state change.
  TRIM25 -> RIGI (ubiquitination)
  RIGI -> MAVS
  MAVS -> CHUK/IKBKB (indirect effect)
  MAVS -> TRAF3
  CHUK/IKBKB phosphorylates NFKBIB/NFKBIA
  NFKBIB/NFKBIA -+- NFKB1
  NFKB1 => IL1B; IL6; IL12A/IL12B/114068872 [IL12B]; 114070613 [IL8]; 114063796 [CCL5]
  TRAF3 -> the complex of TBK1 + IKBKE
  DNAJC3 -| EIF2AK2
  EIF2AK2 phosphorylates EIF2S1
  TLR4 -> TICAM1
  TICAM1 -> CHUK/IKBKB (indirect effect)
  TLR7/114068933 [TLR7] -> MYD88
  MYD88 -> IRAK4
  IRAK4 -> CHUK/IKBKB; CHUK
  CHUK is linked to IRF7 (relation type not given)
  TLR3 -> TICAM1
  IFIH1 -> MAVS
  CALCOCO2 -| TBK1
  IFNG/114073130 [IFNG] -> IFNGR1/114072364 [IFNGR2]
  IFNGR1/114072364 [IFNGR2] --- JAK1/JAK2
  JAK1/JAK2 -> STAT1 (phosphorylation)
  IFNAR1/IFNAR2 --- JAK1
  JAK1 -> STAT1/STAT2 (phosphorylation)
  SOCS3 -| STAT1/STAT2
  TNFSF10 -> 114066600 [TNFRSF10A_B]/114069860 [TNFRSF10A_B]
  114066600 [TNFRSF10A_B]/114069860 [TNFRSF10A_B] -> the complex of FADD + TRADD
  the complex of FADD + TRADD -> 114055714 [CASP8]/114055715 [CASP8]
  114055714 [CASP8]/114055715 [CASP8] -> BID; CASP3
  BID -> BAK1
  BAK1 -> 114063690 [CYC]/114064043 [CYC]
  114063690 [CYC]/114064043 [CYC] -> CASP9
  CASP9 -> CASP3
  PIK3R1 group (PIK3R1, PIK3CD, PIK3CB, PIK3CA, 114062212 [PIK3R1_2_3], 114069500 [PIK3R1_2_3]) -> Phosphatidylinositol-3,4,5-trisphosphate
  Phosphatidylinositol-3,4,5-trisphosphate -> AKT3/AKT1
  CIITA => 114071642 [MHC2] group (114071642 [MHC2], 114072272 [MHC2], 114073674 [MHC2], 114073678 [MHC2])
  FASLG -> FAS
  FAS -> the complex of FADD + TRADD
  RSAD2 -| FDPS
  APAF1 -> CASP9
  PRKCA -> RAF1 (indirect effect)
  RAF1 -> MAP2K1/MAP2K2 (phosphorylation)
  MAP2K1/MAP2K2 -> MAPK1 (phosphorylation)

Genes:
  FDPS (114069575): farnesyl diphosphate synthase [K00787; EC 2.5.1.1, 2.5.1.10]
  PIK3CD (114056876): LOW QUALITY PROTEIN: phosphatidylinositol 4,5-bisphosphate 3-kinase catalytic subunit delta isoform [K00922; EC 2.7.1.153]
  PIK3CB (114057709): phosphatidylinositol 4,5-bisphosphate 3-kinase catalytic subunit beta isoform [K00922; EC 2.7.1.153]
  PIK3CA (114062399): phosphatidylinositol 4,5-bisphosphate 3-kinase catalytic subunit alpha isoform [K00922; EC 2.7.1.153]
  114073558: trypsin [K01312; EC 3.4.21.4]
  PLG (114055648): plasminogen [K01315; EC 3.4.21.7]
  APAF1 (114065277): apoptotic protease-activating factor 1 isoform X1 [K02084]
  CDK6 (114062117): cyclin-dependent kinase 6 [K02091; EC 2.7.11.22]
  CASP3 (114055579): caspase-3 [K02187; EC 3.4.22.56]
  FADD (114070411): FAS-associated death domain protein [K02373]
  NFKB1 (114068171): nuclear factor NF-kappa-B p105 subunit [K02580]
  NFKBIB (114071413): NF-kappa-B inhibitor beta [K02581]
  PIK3R1 (114056772): phosphatidylinositol 3-kinase regulatory subunit alpha isoform X1 [K02649]
  114062212: phosphatidylinositol 3-kinase regulatory subunit gamma isoform X1 [K02649]
  114069500: phosphatidylinositol 3-kinase regulatory subunit beta-like [K02649]
  PRKCA (114060678): protein kinase C alpha type isoform X1 [K02677; EC 2.7.11.13]
  TNFRSF1A (114062554): tumor necrosis factor receptor superfamily member 1A [K03158]
  TRADD (114067239): tumor necrosis factor receptor type 1-associated DEATH domain protein [K03171]
  TRAF3 (114062306): TNF receptor-associated factor 3 [K03174]
  EIF2S1 (114062528): eukaryotic translation initiation factor 2 subunit 1 [K03237]
  RAF1 (114059216): RAF proto-oncogene serine/threonine-protein kinase isoform X1 [K04366; EC 2.7.11.1]
  MAP2K1 (114055284): dual specificity mitogen-activated protein kinase kinase 1 [K04368; EC 2.7.12.2]
  MAP2K2 (114068839): dual specificity mitogen-activated protein kinase kinase 2 [K04369; EC 2.7.12.2]
  MAPK1 (114061800): mitogen-activated protein kinase 1 [K04371; EC 2.7.11.24]
  FASLG (114063951): tumor necrosis factor ligand superfamily member 6 [K04389]
  FAS (114055892): tumor necrosis factor receptor superfamily member 6 [K04390]
  114055714: caspase-8-like isoform X1 [K04398; EC 3.4.22.61]
  114055715: caspase-8-like [K04398; EC 3.4.22.61]
  CASP9 (114068717): caspase-9 [K04399; EC 3.4.22.62]
  JAK2 (114056124): Janus kinase 2 [K04447; EC 2.7.10.2]
  AKT3 (114059171): RAC-gamma serine/threonine-protein kinase [K04456; EC 2.7.11.1]
  AKT1 (114066717): RAC-alpha serine/threonine-protein kinase isoform X1 [K04456; EC 2.7.11.1]
  CHUK (114067570): inhibitor of nuclear factor kappa-B kinase subunit alpha [K04467; EC 2.7.11.10]
  CREBBP (114057019): CREB-binding protein isoform X1 [K04498; EC 2.3.1.48]
  EP300 (114058048): histone acetyltransferase p300 [K04498; EC 2.3.1.48]
  IL1B (114070272): interleukin 1 beta [K04519]
  IFNG (114062162): interferon gamma [K04687]
  114073130: interferon gamma [K04687]
  SOCS3 (114060367): suppressor of cytokine signaling 3 [K04696]
  TNFSF10 (114061190): tumor necrosis factor ligand superfamily member 10 [K04721]
  114066600: tumor necrosis factor receptor superfamily member 10A-like isoform X1 [K04722]
  114069860: tumor necrosis factor receptor superfamily member 10B-like [K04722]
  BID (114069005): BH3-interacting domain death agonist [K04726]
  MYD88 (114065146): myeloid differentiation primary response protein MyD88 [K04729]
  IRAK4 (114061965): interleukin-1 receptor-associated kinase 4 [K04733; EC 2.7.11.1]
  NFKBIA (114065291): NF-kappa-B inhibitor alpha [K04734]
  IFNAR1 (114071602): interferon receptor 1 [K05130]
  IFNAR2 (114071273): interferon receptor 2 [K05131]
  IFNGR1 (114059495): interferon gamma receptor 1 [K05132]
  114072364: interferon gamma receptor 2 [K05133]
  TLR3 (114067780): toll-like receptor 3 [K05401]
  114068933: toll-like receptor 7 [K05404]
  TLR7 (114068934): toll-like receptor 7 [K05404]
  IL6 (114063967): interleukin 6 [K05405]
  IL12A (114062930): interleukin 12A [K05406]
  TBK1 (114059395): serine\/threonine-protein kinase TBK1 [K05410; EC 2.7.11.10]
  IL12B (114067346): interleukin 12B [K05425]
  114068872: interleukin 12B [K05425]
  IL18 (114065628): interleukin 18 [K05482]
  114059764: actin, cytoplasmic type 5 [K05692]
  ACTB (114060184): actin, cytoplasmic 1 [K05692]
  ACTG1 (114068207): actin, cytoplasmic 2 [K05692]
  TICAM1 (114067891): toll-like receptor adapter molecule 1 [K05842]
  VDAC1 (114063907): voltage-dependent anion-selective channel protein 1 [K05862]
  SLC25A4 (114055574): ADP/ATP translocase 1 [K05863]
  SLC25A5 (114065037): ADP/ATP translocase 2 [K05863]
  SLC25A6 (114066994): ADP/ATP translocase 3 [K05863]
  114071642: class II histocompatibility antigen, B-L beta chain-like [K06752]
  114072272: LOW QUALITY PROTEIN: HLA class II histocompatibility antigen, DRB1-4 beta chain-like [K06752]
  114073674: class II histocompatibility antigen, B-L beta chain-like [K06752]
  114073678: H-2 class II histocompatibility antigen, I-E beta chain-like [K06752]
  IKBKB (114066442): inhibitor of nuclear factor kappa-B kinase subunit beta isoform X1 [K07209; EC 2.7.11.10]
  IKBKE (114063148): inhibitor of nuclear factor kappa-B kinase subunit epsilon [K07211; EC 2.7.11.10]
  RAB11A (114055281): ras-related protein Rab-11A isoform X1 [K07904]
  RAB11B (114071604): ras-related protein Rab-11B [K07905]
  CIITA (114058479): MHC class II transactivator [K08060; EC 2.7.11.1]
  114063690: cytochrome c [K08738]
  114064043: LOW QUALITY PROTEIN: cytochrome c, somatic A-like [K08738]
  IRF7 (114068489): interferon regulatory factor 7 [K09447]
  DNAJC3 (114057665): DnaJ homolog subfamily C member 3 [K09523]
  TMPRSS2 (114059207): transmembrane protease serine 2 [K09633; EC 3.4.21.122]
  TMPRSS4 (114056268): transmembrane protease serine 4 [K09635; EC 3.4.21.-]
  114070613: interleukin-8-like [K10030]
  PML (114059791): E3 SUMO-protein ligase PML [K10054; EC 2.3.2.-]
  114060460: E3 SUMO-protein ligase PML [K10054; EC 2.3.2.-]
  114067504: G1/S-specific cyclin-D3-like isoform X1 [K10152]
  114071008: G1/S-specific cyclin-D3-like [K10152]
  TLR4 (114054565): toll-like receptor 4 isoform X1 [K10160]
  TRIM25 (114056855): tripartite motif-containing protein 25 [K10652; EC 2.3.2.27]
  JAK1 (114061064): Janus kinase 1 [K11217; EC 2.7.10.2]
  STAT1 (114057449): signal transducer and activator of transcription 1 [K11220]
  STAT2 (114070775): signal transducer and activator of transcription 2 [K11221]
  114063796: C-C motif chemokine 5 [K12499]
  RIGI (114057888): ATP-dependent RNA helicase DDX58 [K12646; EC 5.6.2.6]
  IFIH1 (114073731): interferon-induced helicase C domain-containing protein 1 [K12647; EC 5.6.2.6]
  MAVS (114067785): mitochondrial antiviral-signaling protein [K12648]
  NLRX1 (114067813): NLR family member X1 [K12653]
  ADAR (114068438): double-stranded RNA-specific adenosine deaminase [K12968; EC 3.5.4.37]
  BAK1 (114064072): bcl-2 homologous antagonist/killer [K14021]
  NXT2 (114059694): NTF2-related export protein 1/2 [K14285]
  XPO1 (114067050): exportin-1 [K14290]
  NUP98 (114070907): nuclear pore complex protein Nup98-Nup96 [K14297]
  RAE1 (114056229): mRNA export factor [K14298]
  PABPN1L (114060551): polyadenylate-binding protein 2 [K14396]
  CPSF4 (114060174): cleavage and polyadenylation specificity factor subunit 4 [K14404]
  CPSF4L (114069794): cleavage and polyadenylation specificity factor subunit 4 [K14404]
  114059206: interferon-induced GTP-binding protein Mx [K14754]
  KPNA6 (114068991): importin subunit alpha-6/7 [K15042]
  KPNA5 (114069607): importin subunit alpha-6/7 [K15042]
  KPNA7 (114060186): importin subunit alpha-1/8 [K15043]
  KPNA2 (114066003): importin subunit alpha-1/8 [K15043]
  RSAD2 (114060765): radical S-adenosyl methionine domain-containing protein 2 [K15045]
  EIF2AK2 (114065176): eukaryotic translation initiation factor 2-alpha kinase 2 [K16195; EC 2.7.11.1]
  PRKCB (114064309): classical protein kinase C beta type [K19662; EC 2.7.11.13]
  CALCOCO2 (114069425): calcium-binding and coiled-coil domain-containing protein 2 isoform X1 [K21348]
  KPNA1 (114058140): importin subunit alpha-5 [K23940]
